# Cell cycle organisation > mitosis and meiosis > metaphase to anaphase transition > Anaphase-Promoting Complex/Cyclosome (APC/C)-dependent ubiquitination

Organism: Dioscorea dumetorum
Source: MapMan bin assignment (PLAZA 5.0)

Cell cycle organisation > mitosis and meiosis > metaphase to anaphase transition > Anaphase-Promoting Complex/Cyclosome (APC/C)-dependent ubiquitination > APC/C E3 ubiquitin protein ligase complex (20):
DDU027G0012, DDU049G0478, DDU211G0009, DDU213G0014, DDU256G0403, DDU274G0564, DDU354G0007, DDU477G0222, DDU479G0043, DDU585G0003, DDU643G0072, DDU678G0004, DDU678G0009, DDU693G0102, DDU693G0252, DDU739G0296, DDU755G0007, DDU772G0004, DDU775G0324, DDU870G0008

Cell cycle organisation > mitosis and meiosis > metaphase to anaphase transition > Anaphase-Promoting Complex/Cyclosome (APC/C)-dependent ubiquitination > E2 ubiquitin-conjugating protein (4):
- DDU256G0608
- DDU666G0014
- DDU743G0226
- DDU901G0003

Cell cycle organisation > mitosis and meiosis > metaphase to anaphase transition > Anaphase-Promoting Complex/Cyclosome (APC/C)-dependent ubiquitination > activator protein (FZR) (4):
- DDU189G0005
- DDU273G0156
- DDU659G0024
- DDU743G0010

Cell cycle organisation > mitosis and meiosis > metaphase to anaphase transition > Anaphase-Promoting Complex/Cyclosome (APC/C)-dependent ubiquitination > activator protein (CDC20) (8):
- DDU002G0258
- DDU158G0011
- DDU160G0004
- DDU162G0010
- DDU433G0001
- DDU612G0078
- DDU758G0021
- DDU767G0003

Identifier: 13.3.3.1
Parent bin: Cell cycle organisation > mitosis and meiosis > metaphase to anaphase transition
Child terms with annotated genes: Cell cycle organisation > mitosis and meiosis > metaphase to anaphase transition > Anaphase-Promoting Complex/Cyclosome (APC/C)-dependent ubiquitination > APC/C E3 ubiquitin protein ligase complex (20); Cell cycle organisation > mitosis and meiosis > metaphase to anaphase transition > Anaphase-Promoting Complex/Cyclosome (APC/C)-dependent ubiquitination > E2 ubiquitin-conjugating protein (4); Cell cycle organisation > mitosis and meiosis > metaphase to anaphase transition > Anaphase-Promoting Complex/Cyclosome (APC/C)-dependent ubiquitination > activator protein (FZR) (4); Cell cycle organisation > mitosis and meiosis > metaphase to anaphase transition > Anaphase-Promoting Complex/Cyclosome (APC/C)-dependent ubiquitination > activator protein (CDC20) (8)
